Photosynthesis > photophosphorylation > photosystem II > LHC-II complex > component LHCb4
Vanilla planifolia, MapMan bin assignment (PLAZA 5.0)

Identifier: 1.1.1.1.2
Parent bin: Photosynthesis > photophosphorylation > photosystem II > LHC-II complex

Genes assigned to this bin (1):
- HPP92_019261
